MapMan bin: Vesicle trafficking > retrograde trafficking
Species: Oryza sativa Japonica Group
Database: MapMan bin assignment (MapMan store resource 541)
Identifier: 22.2
Parent bin: Vesicle trafficking
Child terms with annotated genes: Vesicle trafficking > retrograde trafficking > Coat protein I (COPI) coatomer machinery (47); Vesicle trafficking > retrograde trafficking > protein cargo receptor activities (11); Vesicle trafficking > retrograde trafficking > vesicle tethering (13); Vesicle trafficking > retrograde trafficking > Retromer-mediated protein recycling (12)

Vesicle trafficking > retrograde trafficking > Coat protein I (COPI) coatomer machinery (47):
- LOC107276116 (ADP-ribosylation factor)
- LOC4325738 (probable ADP-ribosylation factor GTPase-activating protein AGD11)
- LOC4326208 (ADP-ribosylation factor 2-like)
- LOC4326915 (coatomer subunit beta-2)
- LOC4327409 (coatomer subunit delta-3-like)
- LOC4327591 (ADP-ribosylation factor 1-like)
- LOC4327594 (uncharacterized LOC4327594)
- LOC4328177 (uncharacterized LOC4328177)
- LOC4328629 (ADP-ribosylation factor GTPase-activating protein AGD12)
- LOC4328693 (putative coatomer subunit beta'-3)
- LOC4328694 (coatomer subunit beta'-2-like)
- LOC4329152 (coatomer subunit zeta-2-like)
- LOC4329190 (ARF guanine-nucleotide exchange factor GNOM)
- LOC4330061 (ADP-ribosylation factor GTPase-activating protein AGD2)
- LOC4330422 (uncharacterized LOC4330422)
- LOC4330565 (ADP-ribosylation factor GTPase-activating protein AGD12)
- LOC4332129 (coatomer subunit gamma-1-like)
- LOC4332241 (brefeldin A-inhibited guanine nucleotide-exchange protein 2)
- LOC4332427 (probable ADP-ribosylation factor GTPase-activating protein AGD6)
- LOC4332692 (probable ADP-ribosylation factor GTPase-activating protein AGD14)
- LOC4333885 (coatomer subunit alpha-1-like)
- LOC4333886 (coatomer subunit alpha-2-like)
- LOC4334545 (ADP-ribosylation factor 1-like)
- LOC4334823 (probable ADP-ribosylation factor GTPase-activating protein AGD9)
- LOC4334954 (ARF guanine-nucleotide exchange factor GNL2)
- LOC4336967 (coatomer subunit epsilon-1-like)
- LOC4337189 (coatomer subunit epsilon-2)
- LOC4338376 (coatomer subunit delta-2-like)
- LOC4338640 (probable ADP-ribosylation factor GTPase-activating protein AGD11)
- LOC4339020 (coatomer subunit zeta-1-like)
- LOC4339157 (ADP-ribosylation factor 2-like)
- LOC4341555 (brefeldin A-inhibited guanine nucleotide-exchange protein 1)
- LOC4342665 (coatomer subunit gamma-2-like)
- LOC4342745 (ADP-ribosylation factor 1)
- LOC4343612 (ADP-ribosylation factor GTPase-activating protein AGD5)
- LOC4343618 (brefeldin A-inhibited guanine nucleotide-exchange protein 5)
- LOC4345072 (ADP-ribosylation factor 3)
- LOC4346168 (ADP-ribosylation factor GTPase-activating protein AGD3)
- LOC4346440 (coatomer subunit alpha-3-like)
- LOC4347541 (ADP-ribosylation factor GTPase-activating protein AGD3)
- LOC4349482 (probable ADP-ribosylation factor GTPase-activating protein AGD8)
- LOC4349518 (ADP-ribosylation factor)
- LOC4349913 (coatomer subunit beta-1-like)
- LOC4350802 (ADP-ribosylation factor-like protein 5)
- LOC9267932 (coatomer subunit delta-4-like)
- LOC9271389 (ADP-ribosylation factor GTPase-activating protein AGD12)
- LOC_Os03g46330

Vesicle trafficking > retrograde trafficking > protein cargo receptor activities (11):
- LOC107275316 (protein RER1A)
- LOC4326147 (protein RER1A)
- LOC4332678 (uncharacterized LOC4332678)
- LOC4334335 (uncharacterized LOC4334335)
- LOC4335613 (ER lumen protein-retaining receptor)
- LOC4336024 (endoplasmic reticulum-Golgi intermediate compartment protein 3)
- LOC4339163 (uncharacterized LOC4339163)
- LOC4339403 (ER lumen protein-retaining receptor A)
- LOC4343420 (protein disulfide isomerase-like 5-4)
- LOC4345237 (protein RER1A)
- LOC4350496 (ER lumen protein-retaining receptor)

Vesicle trafficking > retrograde trafficking > vesicle tethering (13):
- LOC4327897 (conserved oligomeric Golgi complex subunit 1)
- LOC4330726 (RINT1-like protein MAG2)
- LOC4332119 (conserved oligomeric Golgi complex subunit 6)
- LOC4334786 (conserved oligomeric Golgi complex subunit 2)
- LOC4338625 (conserved oligomeric Golgi complex subunit 5)
- LOC4341798 (conserved oligomeric Golgi complex subunit 7)
- LOC4344339 (RINT1-like protein MAG2L)
- LOC4345726 (conserved oligomeric Golgi complex subunit 3)
- LOC4349884 (sec1 family domain-containing protein MIP3)
- LOC4350690 (centromere/kinetochore protein zw10 homolog)
- LOC4352423 (conserved oligomeric Golgi complex subunit 8)
- LOC9267023 (conserved oligomeric Golgi complex subunit 4)
- LOC9269678 (MAG2-interacting protein 2)

Vesicle trafficking > retrograde trafficking > Retromer-mediated protein recycling (12):
LOC_Os12g22760, LOC4328954, LOC9267268, LOC4334459, LOC_Os05g39680, LOC4350961, LOC4324745, LOC4328575, LOC4338483, LOC4349586, LOC4352271, LOC_Os01g61150
